Organism: Providencia stuartii MRSN 2154, genome GCF_000259175.1 (Gammaproteobacteria); 8 of 8 orthologous groups of one pathway present.

- Zwf, Glucose-6-phosphate dehydrogenase (COG0364; EC 1.1.1.49): S70_RS09420 (WP_052128014.1, 460 aa), S70_RS19860 (WP_004919491.1, 491 aa)
- Pgl, 6-phosphogluconolactonase (COG0363; EC 3.1.1.31): S70_RS15255 (WP_004917685.1, 268 aa)
- Gnd, 6-phosphogluconate dehydrogenase (COG0362; EC 1.1.1.44): S70_RS15950 (WP_014657811.1, 468 aa)
- Rpe, Ribulose-5-phosphate 3-epimerase (COG0036; EC 5.1.3.1): S70_RS09880 (WP_004916064.1, 224 aa), S70_RS17580 (WP_014658027.1, 209 aa)
- RpiA, Ribose 5-phosphate isomerase A (COG0120; EC 5.3.1.6): S70_RS03560 (WP_004921758.1, 218 aa)
- RpiB, Ribose 5-phosphate isomerase B (COG0698; EC 5.3.1.6): S70_RS13025 (WP_004263541.1, 150 aa)
- TktA, Transketolase (COG0021; EC 2.2.1.1): S70_RS06460 (WP_014656754.1, 664 aa), S70_RS13020 (WP_014657469.1, 669 aa)
- TalB, Transaldolase (COG0176; EC 2.2.1.2): S70_RS07100 (WP_014656817.1, 317 aa)

Pathway or system: Pentose phosphate pathway.
